Organism: Amazona collaria. Proteins placed by automatic annotation (unreviewed entries).

Sub-pathway: CTP from cytidine
Step 1 of 3: uridine/cytidine kinase (EC 2.7.1.48). Genes: ENSACOG00000002807.1 (A0A8B9F331), ENSACOG00000006372.1 (A0A8B9IVS5)
  uridine + ATP = UMP + ADP + H(+) [RHEA:16825]
  cytidine + ATP = CMP + ADP + H(+) [RHEA:24674]
Step 1 of 3: uridine/cytidine kinase (EC 2.7.1.48). Genes: ENSACOG00000000580.1 (A0A8B9EVR5), ENSACOG00000002807.1 (A0A8B9F437), ENSACOG00000006372.1 (A0A8B9FF39), ENSACOG00000009227.1 (A0A8B9FQL7)
  cytidine + ATP = CMP + ADP + H(+) [RHEA:24674]
  uridine + ATP = UMP + ADP + H(+) [RHEA:16825]

Pathway: CTP biosynthesis via salvage pathway (pyrimidine metabolism) in Amazona collaria.
